EMBL GEMs Ferrimonas senticii DSM 18821: Valine, leucine, and isoleucine metabolism
Organism: Ferrimonas senticii DSM 18821
20 reactions and 18 genes.
The model file names no subsystems; reactions are grouped by the subsystem or pathway that their identifiers have in BiGG, VMH, KEGG or MetaCyc, so a group may be only a fragment of its pathway.

1. 3-hydroxyisobutyryl-CoA hydrolase, EC 3.1.2.4
   H2O + (S)-3-Hydroxyisobutyryl-CoA → Coenzyme A + H+ + 3-Hydroxy-2-methylpropanoate  (cytosol)
   Genes: WP_028116049.1

2. 3-hydroxyisobutyrate dehydrogenase, EC 1.1.1.35
   Nicotinamide adenine dinucleotide + 3-Hydroxy-2-methylpropanoate → H+ + Nicotinamide adenine dinucleotide - reduced + (S)-Methylmalonate semialdehyde  (cytosol)
   Genes: WP_028115143.1 or WP_028115911.1

3. Acetolactate synthase, EC 2.2.1.6
   H+ + 2 Pyruvate → (S)-2-Acetolactate + CO2  (cytosol)
   Genes: WP_028116533.1 and WP_028116534.1

4. Ketol-acid reductoisomerase (2,3-dihydroxy-3-methylbutanoate), EC 1.1.1.86
   (R)-2,3-Dihydroxy-3-methylbutanoate + Nicotinamide adenine dinucleotide phosphate ⇌ (S)-2-Acetolactate + H+ + Nicotinamide adenine dinucleotide phosphate - reduced  (cytosol)
   Genes: WP_028116535.1

5. Acyl CoA dehydrogenase  isobutyryl CoA, EC 1.3.99.2
   O2 + 2 Isobutyryl-CoA → 2 H2O + 2 2-Methylprop-2-enoyl-CoA  (cytosol)
   Genes: WP_028115913.1

6. Dihydroxy-acid dehydratase (2,3-dihydroxy-3-methylbutanoate), EC 4.2.1.9
   (R)-2,3-Dihydroxy-3-methylbutanoate → 3-Methyl-2-oxobutanoate + H2O  (cytosol)
   Genes: WP_028116531.1 or WP_028116927.1

7. 2-isopropylmalate synthase, EC 2.3.3.13
   3-Methyl-2-oxobutanoate + Acetyl-CoA + H2O → 3-Carboxy-3-hydroxy-4-methylpentanoate + Coenzyme A + H+  (cytosol)
   Genes: WP_028116553.1

8. 2-isopropylmalate hydratase, EC 4.2.1.33
   2-Isopropylmaleate + H2O ⇌ 3-Carboxy-3-hydroxy-4-methylpentanoate  (cytosol)
   Genes: WP_028116550.1 and WP_028116551.1

9. Valine dehydrogenase, EC 1.4.1.23, 1.4.1.9
   H2O + Nicotinamide adenine dinucleotide + L-Valine ⇌ 3-Methyl-2-oxobutanoate + H+ + Nicotinamide adenine dinucleotide - reduced + Ammonium  (cytosol)
   Genes: WP_028115257.1

10. Valine transaminase, EC 2.6.1.6
   2-Oxoglutarate + L-Valine ⇌ 3-Methyl-2-oxobutanoate + L-Glutamate  (cytosol)
   Genes: WP_028116532.1 or WP_035387137.1

11. Isoleucine transaminase, EC 2.6.1.42
   2-Oxoglutarate + L-Isoleucine ⇌ (S)-3-Methyl-2-oxopentanoate + L-Glutamate  (cytosol)
   Genes: WP_028116532.1 or WP_035387137.1

12. Leucine transaminase (irreversible), EC 2.6.1.67
   4-Methyl-2-oxopentanoate + L-Glutamate → 2-Oxoglutarate + L-Leucine  (cytosol)
   Genes: WP_028116532.1 or WP_035387137.1

13. L leucine dehydrogenase, EC 1.4.1.9
   H2O + L-Leucine + Nicotinamide adenine dinucleotide ⇌ 4-Methyl-2-oxopentanoate + H+ + Nicotinamide adenine dinucleotide - reduced + Ammonium  (cytosol)
   Genes: WP_028115257.1

14. 3-isopropylmalate dehydrogenase, EC 1.1.1.85
   3-Carboxy-2-hydroxy-4-methylpentanoate + Nicotinamide adenine dinucleotide → 3-Carboxy-4-methyl-2-oxopentanoate + H+ + Nicotinamide adenine dinucleotide - reduced  (cytosol)
   Genes: WP_028116552.1

15. 2-Oxo-4-methyl-3-carboxypentanoate decarboxylation, EC 1.1.1.85
   3-Carboxy-4-methyl-2-oxopentanoate + H+ → 4-Methyl-2-oxopentanoate + CO2  (cytosol)
   Genes: WP_028116552.1 (can also be spontaneous)

16. 3-isopropylmalate dehydratase, EC 4.2.1.33
   3-Carboxy-2-hydroxy-4-methylpentanoate ⇌ 2-Isopropylmaleate + H2O  (cytosol)
   Genes: WP_028116550.1 and WP_028116551.1

17. L-threonine deaminase, EC 4.3.1.19
   L-Threonine → 2-Oxobutanoate + Ammonium  (cytosol)
   Genes: WP_028117194.1 or WP_051202015.1

18. 2-aceto-2-hydroxybutanoate synthase, EC 2.2.1.6
   2-Oxobutanoate + H+ + Pyruvate → (S)-2-Aceto-2-hydroxybutanoate + CO2  (cytosol)
   Genes: WP_028116533.1 and WP_028116534.1

19. Ketol-acid reductoisomerase (2-Acetolactate), EC 1.1.1.86
   (S)-2-Aceto-2-hydroxybutanoate + H+ + Nicotinamide adenine dinucleotide phosphate - reduced ⇌ (R)-2,3-Dihydroxy-3-methylpentanoate + Nicotinamide adenine dinucleotide phosphate  (cytosol)
   Genes: WP_028116535.1

20. Dihydroxy-acid dehydratase (2,3-dihydroxy-3-methylpentanoate), EC 4.2.1.9
   (R)-2,3-Dihydroxy-3-methylpentanoate → (S)-3-Methyl-2-oxopentanoate + H2O  (cytosol)
   Genes: WP_028116531.1 or WP_028116927.1

Genes: WP_028116049.1, WP_028116533.1, WP_028116534.1, WP_028115913.1, WP_028116531.1, WP_028116927.1, WP_028115143.1, WP_028115911.1, WP_028116532.1, WP_035387137.1, WP_028116552.1, WP_028116550.1, WP_028116551.1, WP_028116553.1, WP_028116535.1, WP_028115257.1, WP_028117194.1, WP_051202015.1